# Chlorocyclohexane and chlorobenzene degradation - Priestia megaterium QM B1551
KEGG pathway bmq00361
Organism: Priestia megaterium QM B1551 (Prokaryotes > Bacteria > Bacilli > Priestia)
Projected from a reference pathway through KEGG orthologs, so not all of it need apply to this organism.
Class: Metabolism > Xenobiotics biodegradation and metabolism

## Reactions
* Chloroacetic acid => Glycolate. Chloroacetic acid + H2O <=> Glycolate + Hydrochloric acid (R05287, EC 3.8.1.2). Catalysed by 2-haloacid dehalogenase: had (BMQ_1007), BMQ_1551.
* 4-Chlorocatechol => 5-Chloro-2-hydroxymuconic semialdehyde. 4-Chlorocatechol + Oxygen <=> 5-Chloro-2-hydroxymuconic semialdehyde (R05406, EC 1.13.11.2). Catalysed by catechol 2,3-dioxygenase: BMQ_3977.
